Organism: Sus scrofa. Proteins placed by automatic annotation (unreviewed entries).

Sub-pathway: L-serine from 3-phospho-D-glycerate
Step 1 of 3: phosphoglycerate dehydrogenase (EC 1.1.1.95). Genes: PHGDH (K7GNA5)
  (2R)-3-phosphoglycerate + NAD(+) = 3-phosphooxypyruvate + NADH + H(+) [RHEA:12641]
Step 2 of 3: phosphoserine transaminase (EC 2.6.1.52). Genes: PSAT1 (F1SIJ9)
  O-phospho-L-serine + 2-oxoglutarate = 3-phosphooxypyruvate + L-glutamate [RHEA:14329]
Step 3 of 3: phosphoserine phosphatase (EC 3.1.3.3). Genes: PSPH (D0G7E3)
  O-phospho-D-serine + H2O = D-serine + phosphate [RHEA:24873]
  O-phospho-L-serine + H2O = L-serine + phosphate [RHEA:21208]

Pathway: L-serine biosynthesis (amino-acid biosynthesis) in Sus scrofa.
